A KEGG organism pathway
Organism: Candidatus Protochlamydia naegleriophila (Prokaryotes > Bacteria > Chlamydiota > Protochlamydia)
Genes are placed on KEGG's reference pathway by orthology. The organism may not use every step.

[Reaction sequence 1]
1) L-Glutamate => L-Glutamyl 5-phosphate. ATP + L-Glutamate <=> ADP + L-Glutamyl 5-phosphate (R00239, EC 2.7.2.11). Catalysed by glutamate 5-kinase: proB (PNK_0733).
2) L-Glutamyl 5-phosphate => L-Glutamate 5-semialdehyde. L-Glutamate 5-semialdehyde + Orthophosphate + NADP+ <=> L-Glutamyl 5-phosphate + NADPH + H+ (R03313, EC 1.2.1.41). Catalysed by glutamate-5-semialdehyde dehydrogenase: proA (PNK_0732).
3) L-Glutamate 5-semialdehyde <=> (S)-1-Pyrroline-5-carboxylate. L-Glutamate 5-semialdehyde <=> (S)-1-Pyrroline-5-carboxylate + H2O (R03314). Non-enzymatic.
4) (S)-1-Pyrroline-5-carboxylate <=> L-Proline. L-Proline + NADP+ <=> (S)-1-Pyrroline-5-carboxylate + NADPH + H+ (R01251, EC 1.5.1.2). Catalysed by pyrroline-5-carboxylate reductase: proC (PNK_0731).

[Reaction sequence 2]
1) L-Proline => (S)-1-Pyrroline-5-carboxylate. L-Proline + Quinone <=> (S)-1-Pyrroline-5-carboxylate + Hydroquinone (R01253, EC 1.5.5.2). Catalysed by RHH-type transcriptional regulator, proline utilization regulon repressor / proline dehydrogenase / delta 1-pyrroline-5-carboxylate dehydrogenase: putA (PNK_2312).
2) (S)-1-Pyrroline-5-carboxylate <=> L-Glutamate 5-semialdehyde. L-Glutamate 5-semialdehyde <=> (S)-1-Pyrroline-5-carboxylate + H2O (R03314). Non-enzymatic.
3) L-Glutamate 5-semialdehyde => L-Glutamate. L-Glutamate 5-semialdehyde + NADP+ + H2O <=> L-Glutamate + NADPH + H+ (R13148, EC 1.2.1.88). Catalysed by RHH-type transcriptional regulator, proline utilization regulon repressor / proline dehydrogenase / delta 1-pyrroline-5-carboxylate dehydrogenase: putA.

[Reaction sequence 3 (genes listed for only part of it)]
1) L-Arginine => N2-Succinyl-L-arginine. Succinyl-CoA + L-Arginine <=> CoA + N2-Succinyl-L-arginine (R00832, EC 2.3.1.109). Catalysed by arginine N-succinyltransferase: astA (PNK_1545).
2) N2-Succinyl-L-arginine => N2-Succinyl-L-ornithine. N2-Succinyl-L-arginine + 2 H2O <=> N2-Succinyl-L-ornithine + CO2 + 2 Ammonia (R04189, EC 3.5.3.23). Catalysed by succinylarginine dihydrolase: astB (PNK_1547).
3) N2-Succinyl-L-ornithine => N-Succinyl-L-glutamate 5-semialdehyde. Reaction R04217. No gene is listed for this step.
4) N-Succinyl-L-glutamate 5-semialdehyde => N-Succinyl-L-glutamate. N-Succinyl-L-glutamate 5-semialdehyde + NAD+ + H2O <=> N-Succinyl-L-glutamate + NADH + H+ (R05049, EC 1.2.1.71). Catalysed by succinylglutamic semialdehyde dehydrogenase: astD (PNK_1546).
5) N-Succinyl-L-glutamate => L-Glutamate. Reaction R00411. No gene is listed for this step.

[Further reactions]
* L-Arginine => Agmatine. L-Arginine <=> Agmatine + CO2 (R00566, EC 4.1.1.19). Catalysed by arginine decarboxylase: speA (PNK_1143).
* (S)-1-Pyrroline-5-carboxylate <=> L-Proline. L-Proline + NAD+ <=> (S)-1-Pyrroline-5-carboxylate + NADH + H+ (R01248, EC 1.5.1.2). Catalysed by pyrroline-5-carboxylate reductase: proC.
* Agmatine => N-Carbamoylputrescine. Agmatine + H2O <=> N-Carbamoylputrescine + Ammonia (R01416, EC 3.5.3.12). Catalysed by agmatine deiminase: aguA (PNK_1140).
* N-Carbamoylputrescine => Putrescine. N-Carbamoylputrescine + H2O <=> Putrescine + CO2 + Ammonia (R01152, EC 3.5.1.53). Catalysed by N-carbamoylputrescine amidase: aguB (PNK_1141).
* L-Glutamate 5-semialdehyde => L-Glutamate. L-Glutamate 5-semialdehyde + NAD+ + H2O <=> L-Glutamate + NADH + H+ (R00245, EC 1.2.1.88). Catalysed by RHH-type transcriptional regulator, proline utilization regulon repressor / proline dehydrogenase / delta 1-pyrroline-5-carboxylate dehydrogenase: putA.
* (S)-1-Pyrroline-5-carboxylate => L-Glutamate. (S)-1-Pyrroline-5-carboxylate + NAD+ + 2 H2O <=> L-Glutamate + NADH + H+ (R00707, EC 1.2.1.88). Catalysed by RHH-type transcriptional regulator, proline utilization regulon repressor / proline dehydrogenase / delta 1-pyrroline-5-carboxylate dehydrogenase: putA.
* L-1-Pyrroline-3-hydroxy-5-carboxylate => Hydroxyproline. Hydroxyproline + NAD+ <=> L-1-Pyrroline-3-hydroxy-5-carboxylate + NADH + H+ (R03291, EC 1.5.1.2). Catalysed by pyrroline-5-carboxylate reductase: proC.
* L-1-Pyrroline-3-hydroxy-5-carboxylate => Hydroxyproline. Hydroxyproline + NADP+ <=> L-1-Pyrroline-3-hydroxy-5-carboxylate + NADPH + H+ (R03293, EC 1.5.1.2). Catalysed by pyrroline-5-carboxylate reductase: proC.
* L-4-Hydroxyglutamate semialdehyde => L-erythro-4-Hydroxyglutamate. L-erythro-4-Hydroxyglutamate + NADH + H+ <=> L-4-Hydroxyglutamate semialdehyde + NAD+ + H2O (R05051, EC 1.2.1.88). Catalysed by RHH-type transcriptional regulator, proline utilization regulon repressor / proline dehydrogenase / delta 1-pyrroline-5-carboxylate dehydrogenase: putA.
* L-erythro-4-Hydroxyglutamate => (4R)-4-Hydroxy-2-oxoglutarate. L-erythro-4-Hydroxyglutamate + 2-Oxoglutarate <=> (4R)-4-Hydroxy-2-oxoglutarate + L-Glutamate (R05052, EC 2.6.1.1). Catalysed by aspartate aminotransferase: aspc1 (PNK_0051).
* L-1-Pyrroline-3-hydroxy-5-carboxylate => L-erythro-4-Hydroxyglutamate. L-1-Pyrroline-3-hydroxy-5-carboxylate + NAD+ + 2 H2O <=> L-erythro-4-Hydroxyglutamate + NADH + H+ (R04444, EC 1.2.1.88). Catalysed by RHH-type transcriptional regulator, proline utilization regulon repressor / proline dehydrogenase / delta 1-pyrroline-5-carboxylate dehydrogenase: putA.
* L-1-Pyrroline-3-hydroxy-5-carboxylate => L-erythro-4-Hydroxyglutamate. L-1-Pyrroline-3-hydroxy-5-carboxylate + NADP+ + 2 H2O <=> L-erythro-4-Hydroxyglutamate + NADPH + H+ (R04445, EC 1.2.1.88). Catalysed by RHH-type transcriptional regulator, proline utilization regulon repressor / proline dehydrogenase / delta 1-pyrroline-5-carboxylate dehydrogenase: putA.

Name of this pathway: Arginine and proline metabolism - Candidatus Protochlamydia naegleriophila
KEGG pathway pnl00330
Class: Metabolism > Amino acid metabolism

[Modules complete in this genome]
* Proline biosynthesis, glutamate => proline (M00015)
* Proline degradation, proline => glutamate (M00970)
